Hydrogen sulfide biosynthesis in Alloacidobacterium dinghuense

Class: Sulfur metabolism. Proteins placed by automatic annotation (unreviewed entries).

Sub-pathway: sulfite from sulfate
Step 1 of 3: sulfate adenylyltransferase (EC 2.7.7.4). Genes: cysN (H7849_17075, A0A7G8BE49)
  sulfate + ATP + H(+) = adenosine 5'-phosphosulfate + diphosphate [RHEA:18133]
Step 1 of 3: sulfate adenylyltransferase (EC 2.7.7.4); adenylyl-sulfate kinase (EC 2.7.1.25). Genes: cysC (H7849_04035, A0A7G8BKT2)
  sulfate + ATP + H(+) = adenosine 5'-phosphosulfate + diphosphate [RHEA:18133]
  adenosine 5'-phosphosulfate + ATP = 3'-phosphoadenylyl sulfate + ADP + H(+) [RHEA:24152]
